Translation factors in Mixta gaviniae DSM 22758

Genome GCF_002953195.1 (Gammaproteobacteria); 12 of 21 orthologous groups present.

- SUI1, Translation initiation factor 1 (eIF-1/SUI1) (COG0023): C2E15_RS11235 (WP_104957443.1, 107 aa)
- TufA, Translation elongation factor EF-Tu, a GTPase (COG0050): C2E15_RS02050 (WP_038629750.1, 394 aa), C2E15_RS19990 (WP_104958836.1, 394 aa)
- Pth, Peptidyl-tRNA hydrolase (COG0193; EC 3.1.1.29): C2E15_RS09330 (WP_104957120.1, 195 aa)
- PrfA, Protein chain release factor RF1 (COG0216): C2E15_RS09365 (WP_104957126.1, 360 aa)
- Efp, Translation elongation factor P (EF-P)/translation initiation factor 5A (eIF-5A) (COG0231): C2E15_RS13990 (WP_104957911.1, 190 aa), C2E15_RS18755 (WP_104958713.1, 188 aa)
- Tsf, Translation elongation factor EF-Ts (COG0264): C2E15_RS04745 (WP_104956349.1, 283 aa)
- InfC, Translation initiation factor IF-3 (COG0290): C2E15_RS09680 (WP_038626364.1, 180 aa)
- FusA, Translation elongation factor EF-G, a GTPase (COG0480): C2E15_RS02045 (WP_104955939.1, 702 aa)
- InfB, Translation initiation factor IF-2, a GTPase (COG0532): C2E15_RS02760 (WP_104956028.1, 896 aa)
- PrfB, Protein chain release factor PrfB (COG1186): C2E15_RS04855 (WP_104956367.1, 136 aa), C2E15_RS17175 (WP_104958443.1, 365 aa)
- SelB, Selenocysteine-specific translation elongation factor SelB (COG3276): C2E15_RS00700 (WP_104955701.1, 620 aa)
- PrfC, Peptide chain release factor RF-3 (COG4108): C2E15_RS03875 (WP_104956200.1, 529 aa)
Not found in this genome: InfA (COG0361), SUI2 (COG1093), GCD2 (COG1184), eRF1 (COG1503), GCD7 (COG1601), TIF6 (COG1976), EFB1 (COG2092), TEF1 (COG5256), GCD11 (COG5257)
